L-phenylalanine biosynthesis in Aliigemmobacter aestuarii

Class: Amino-acid biosynthesis. Proteins placed by automatic annotation (unreviewed entries).

Sub-pathway: phenylpyruvate from prephenate
Step 1 of 1: prephenate dehydratase (EC 4.2.1.51). Genes: E7811_09395 (A0A4S3MM54)
  prephenate + H(+) = 3-phenylpyruvate + CO2 + H2O [RHEA:21648]
